# Glyoxylate and dicarboxylate metabolism - Corynebacterium terpenotabidum
KEGG pathway cter00630
Organism: Corynebacterium terpenotabidum (Prokaryotes > Bacteria > Actinomycetota > Corynebacterium)
Projected from a reference pathway through KEGG orthologs, so not all of it need apply to this organism.
Class: Metabolism > Carbohydrate metabolism

[Glyoxylate cycle (module M00012, complete in this genome)]
(1) Acetyl-CoA + Oxaloacetate <=> Citrate. Citrate + CoA <=> Acetyl-CoA + H2O + Oxaloacetate (R00351, EC 2.3.3.1). Catalysed by citrate synthase: gltA (A606_02835).
(2) Citrate <=> cis-Aconitate. Citrate <=> cis-Aconitate + H2O (R01325, EC 4.2.1.3). Catalysed by aconitate hydratase: A606_05660.
(3) cis-Aconitate <=> Isocitrate. Isocitrate <=> cis-Aconitate + H2O (R01900, EC 4.2.1.3). Catalysed by aconitate hydratase: A606_05660.
(4) Isocitrate => Glyoxylate. Isocitrate <=> Succinate + Glyoxylate (R00479, EC 4.1.3.1). Catalysed by isocitrate/methylisocitrate lyase: A606_10265.
(5) Acetyl-CoA + Glyoxylate <=> (S)-Malate. (S)-Malate + CoA <=> Acetyl-CoA + H2O + Glyoxylate (R00472, EC 2.3.3.9). Catalysed by malate synthase: A606_10260.
(6) (S)-Malate <=> Oxaloacetate. (S)-Malate + NAD+ <=> Oxaloacetate + NADH + H+ (R00342, EC 1.1.1.37). Catalysed by malate dehydrogenase: A606_03520.

[Further reactions]
Acetyl-CoA => Acetoacetyl-CoA. 2 Acetyl-CoA <=> CoA + Acetoacetyl-CoA (R00238, EC 2.3.1.16, 2.3.1.9). Catalysed by acetyl-CoA C-acetyltransferase: A606_00490, A606_01195, A606_05010.
Propanoyl-CoA => (S)-Methylmalonyl-CoA. ATP + Propanoyl-CoA + HCO3- <=> ADP + Orthophosphate + (S)-Methylmalonyl-CoA (R01859, EC 6.4.1.3). Catalysed by propionyl-CoA carboxylase beta subunit: A606_10720; acetyl-CoA/propionyl-CoA/long-chain acyl-CoA carboxylase, biotin carboxylase, biotin carboxyl carrier protein: A606_02745, A606_10725, A606_08905; propionyl-CoA/long-chain acyl-CoA carboxylase carboxyl transferase subunit: A606_08885.
2-Phosphoglycolate => Glycolate. 2-Phosphoglycolate + H2O <=> Glycolate + Orthophosphate (R01334, EC 3.1.3.18). Catalysed by phosphoglycolate phosphatase: A606_04300.
Glycolate + Oxygen <=> Glyoxylate + Hydrogen peroxide (R00475, EC 1.1.3.15). Catalysed by glycolate dehydrogenase FAD-linked subunit: A606_05560.
Glycine => L-Serine. 5,10-Methylenetetrahydrofolate + Glycine + H2O <=> Tetrahydrofolate + L-Serine (R00945, EC 2.1.2.1). Catalysed by glycine hydroxymethyltransferase: glyA (A606_07875).
Glycine => Ammonia. Glycine + Tetrahydrofolate + NAD+ <=> 5,10-Methylenetetrahydrofolate + Ammonia + CO2 + NADH + H+ (R01221, EC 1.4.1.27). Catalysed by glycine cleavage system P protein (glycine dehydrogenase): A606_01485; dihydrolipoyl dehydrogenase: A606_10270; glycine cleavage system T protein (aminomethyltransferase): gcvT (A606_01490); glycine cleavage system H protein: A606_01495.
2-Oxoglutarate + Glyoxylate => 2-Hydroxy-3-oxoadipate. 2-Hydroxy-3-oxoadipate + CO2 <=> 2-Oxoglutarate + Glyoxylate (R00474, EC 2.2.1.5). Catalysed by multifunctional 2-oxoglutarate metabolism enzyme: kgd (A606_07515).
Glycolate => Glyoxylate. Glycolate + Acceptor <=> Glyoxylate + Reduced acceptor (R00476, EC 1.1.99.14). Catalysed by glycolate dehydrogenase FAD-linked subunit: A606_05560.
L-Glutamate => L-Glutamine. ATP + L-Glutamate + Ammonia <=> ADP + Orthophosphate + L-Glutamine (R00253, EC 6.3.1.2). Catalysed by glutamine synthetase: A606_04340, A606_04440.
Hydroxypyruvate <=> 2-Hydroxy-3-oxopropanoate (R01394, EC 5.3.1.22). Catalysed by hydroxypyruvate isomerase: A606_07085.
D-Glycerate => 2-Phospho-D-glycerate. D-Glycerate + ATP <=> 2-Phospho-D-glycerate + ADP (R08572, EC 2.7.1.165). Catalysed by glycerate 2-kinase: A606_01120.
N-Formylderivatives => Formate. 10-Formyltetrahydrofolate + H2O <=> Formate + Tetrahydrofolate (R00944, EC 3.5.1.10). Catalysed by formyltetrahydrofolate deformylase: purU (A606_03500).

[Modules complete in this genome]
Glyoxylate cycle (M00012)
Glycine cleavage system (M00621)
